# Valine, leucine and isoleucine biosynthesis - Allomeiothermus silvanus
KEGG pathway msv00290
Organism: Allomeiothermus silvanus (Prokaryotes > Bacteria > Deinococcota > Allomeiothermus)
Genes are placed on KEGG's reference pathway by orthology. The organism may not use every step.
Class: Metabolism > Amino acid metabolism

[Valine/isoleucine biosynthesis, pyruvate => valine / 2-oxobutanoate => isoleucine (module M00019, complete in this genome)]
Step 1: Pyruvate => (S)-2-Acetolactate. (S)-2-Acetolactate + CO2 <=> 2 Pyruvate (R00226, EC 2.2.1.6). Catalysed by acetolactate synthase I/II/III large subunit: Mesil_2145; acetolactate synthase I/III small subunit: Mesil_2144.
Step 2: (S)-2-Acetolactate <=> 3-Hydroxy-3-methyl-2-oxobutanoic acid (R05071, EC 1.1.1.86). Catalysed by ketol-acid reductoisomerase: Mesil_2142.
Step 3: 3-Hydroxy-3-methyl-2-oxobutanoic acid <=> (R)-2,3-Dihydroxy-3-methylbutanoate. (R)-2,3-Dihydroxy-3-methylbutanoate + NADP+ <=> 3-Hydroxy-3-methyl-2-oxobutanoic acid + NADPH + H+ (R04440, EC 1.1.1.86). Catalysed by ketol-acid reductoisomerase: Mesil_2142.
* Alternative to steps 2-3: (S)-2-Acetolactate => (R)-2,3-Dihydroxy-3-methylbutanoate. (R)-2,3-Dihydroxy-3-methylbutanoate + NADP+ <=> (S)-2-Acetolactate + NADPH + H+ (R04439, EC 1.1.1.86). Catalysed by ketol-acid reductoisomerase: Mesil_2142.
Step 4: (R)-2,3-Dihydroxy-3-methylbutanoate => 3-Methyl-2-oxobutanoic acid. (R)-2,3-Dihydroxy-3-methylbutanoate <=> 3-Methyl-2-oxobutanoic acid + H2O (R04441, EC 4.2.1.9). Catalysed by dihydroxy-acid dehydratase: Mesil_1599.
Step 5: 3-Methyl-2-oxobutanoic acid => L-Valine. L-Valine + 2-Oxoglutarate <=> 3-Methyl-2-oxobutanoic acid + L-Glutamate (R01214, EC 2.6.1.42). Catalysed by branched-chain amino acid aminotransferase: Mesil_0041, Mesil_0662.
Step 6: New starting compound: 2-Oxobutanoate => (S)-2-Aceto-2-hydroxybutanoate. Pyruvate + 2-Oxobutanoate <=> (S)-2-Aceto-2-hydroxybutanoate + CO2 (R08648, EC 2.2.1.6). Catalysed by acetolactate synthase I/II/III large subunit: Mesil_2145; acetolactate synthase I/III small subunit: Mesil_2144.
Step 7: (S)-2-Aceto-2-hydroxybutanoate <=> (R)-3-Hydroxy-3-methyl-2-oxopentanoate (R05069, EC 1.1.1.86). Catalysed by ketol-acid reductoisomerase: Mesil_2142.
Step 8: (R)-3-Hydroxy-3-methyl-2-oxopentanoate <=> (R)-2,3-Dihydroxy-3-methylpentanoate. (R)-2,3-Dihydroxy-3-methylpentanoate + NADP+ <=> (R)-3-Hydroxy-3-methyl-2-oxopentanoate + NADPH + H+ (R05068, EC 1.1.1.86). Catalysed by ketol-acid reductoisomerase: Mesil_2142.
Step 9: (R)-2,3-Dihydroxy-3-methylpentanoate => (S)-3-Methyl-2-oxopentanoic acid. (R)-2,3-Dihydroxy-3-methylpentanoate <=> (S)-3-Methyl-2-oxopentanoic acid + H2O (R05070, EC 4.2.1.9). Catalysed by dihydroxy-acid dehydratase: Mesil_1599.
Step 10: (S)-3-Methyl-2-oxopentanoic acid => L-Isoleucine. L-Isoleucine + 2-Oxoglutarate <=> (S)-3-Methyl-2-oxopentanoic acid + L-Glutamate (R02199, EC 2.6.1.42). Catalysed by branched-chain amino acid aminotransferase: Mesil_0041, Mesil_0662.

[Leucine biosynthesis, 2-oxoisovalerate => 2-oxoisocaproate (module M00432, complete in this genome)]
Step 1: 3-Methyl-2-oxobutanoic acid + Acetyl-CoA => alpha-Isopropylmalate. alpha-Isopropylmalate + CoA <=> Acetyl-CoA + 3-Methyl-2-oxobutanoic acid + H2O (R01213, EC 2.3.3.13). Catalysed by 2-isopropylmalate synthase: Mesil_2140, Mesil_2141.
Step 2: alpha-Isopropylmalate <=> (2R,3S)-3-Isopropylmalate. alpha-Isopropylmalate <=> 2-Isopropylmaleate + H2O (R03968, EC 4.2.1.33). Catalysed by 3-isopropylmalate/(R)-2-methylmalate dehydratase large subunit: Mesil_1604; 3-isopropylmalate/(R)-2-methylmalate dehydratase small subunit: Mesil_1602. Then: (2R,3S)-3-Isopropylmalate <=> 2-Isopropylmaleate + H2O (R04001, EC 4.2.1.33). Catalysed by 3-isopropylmalate/(R)-2-methylmalate dehydratase large subunit: Mesil_1604; 3-isopropylmalate/(R)-2-methylmalate dehydratase small subunit: Mesil_1602.
Step 3: (2R,3S)-3-Isopropylmalate => 4-Methyl-2-oxopentanoate. (2R,3S)-3-Isopropylmalate + NAD+ <=> (2S)-2-Isopropyl-3-oxosuccinate + NADH + H+ (R04426, EC 1.1.1.85). Catalysed by 3-isopropylmalate dehydrogenase: Mesil_1601. Then: 4-Methyl-2-oxopentanoate + CO2 <=> (2S)-2-Isopropyl-3-oxosuccinate (R01652). Non-enzymatic.

[Isoleucine biosynthesis, pyruvate => 2-oxobutanoate (module M00535, partly present)]
Step 1: Pyruvate => (R)-2-Methylmalate. Reaction R07399. No gene is listed for this step.
Step 2: (R)-2-Methylmalate => 2-Methylmaleate. (R)-2-Methylmalate <=> 2-Methylmaleate + H2O (R03896, EC 4.2.1.35). Catalysed by 3-isopropylmalate/(R)-2-methylmalate dehydratase large subunit: Mesil_1604; 3-isopropylmalate/(R)-2-methylmalate dehydratase small subunit: Mesil_1602.
Step 3: 2-Methylmaleate => D-erythro-3-Methylmalate. 2-Methylmaleate + H2O <=> D-erythro-3-Methylmalate (R03898, EC 4.2.1.35). Catalysed by 3-isopropylmalate/(R)-2-methylmalate dehydratase large subunit: Mesil_1604; 3-isopropylmalate/(R)-2-methylmalate dehydratase small subunit: Mesil_1602.
Step 4: D-erythro-3-Methylmalate => 2-Oxobutanoate. 2-Oxobutanoate + CO2 + NADH + H+ <=> D-erythro-3-Methylmalate + NAD+ (R00994, EC 1.1.1.85). Catalysed by 3-isopropylmalate dehydrogenase: Mesil_1601.

[Further reactions]
* L-Threonine => 2-Oxobutanoate. L-Threonine <=> 2-Oxobutanoate + Ammonia (R00996, EC 4.3.1.19). Catalysed by threonine dehydratase: Mesil_0069.
* L-Leucine <=> 4-Methyl-2-oxopentanoate. L-Leucine + 2-Oxoglutarate <=> 4-Methyl-2-oxopentanoate + L-Glutamate (R01090, EC 2.6.1.42). Catalysed by branched-chain amino acid aminotransferase: Mesil_0041, Mesil_0662.

[Compounds on the reference map, across all species]
Pyruvate; Acetyl-CoA; 2-Oxobutanoate; L-Leucine; 3-Methyl-2-oxobutanoic acid; L-Valine; L-Threonine; 4-Methyl-2-oxopentanoate; L-Isoleucine; (S)-3-Methyl-2-oxopentanoic acid; 2-Methylmaleate; alpha-Isopropylmalate; (R)-2-Methylmalate; 2-Isopropylmaleate; 3-Hydroxy-3-methyl-2-oxobutanoic acid; (2S)-2-Isopropyl-3-oxosuccinate; (R)-2,3-Dihydroxy-3-methylbutanoate; (2R,3S)-3-Isopropylmalate; (S)-2-Aceto-2-hydroxybutanoate; (R)-2,3-Dihydroxy-3-methylpentanoate; (S)-2-Acetolactate; D-erythro-3-Methylmalate; (R)-3-Hydroxy-3-methyl-2-oxopentanoate

[Modules complete in this genome]
* Valine/isoleucine biosynthesis, pyruvate => valine / 2-oxobutanoate => isoleucine (M00019)
* Isoleucine biosynthesis, threonine => 2-oxobutanoate => isoleucine (M00570)
* Leucine biosynthesis, 2-oxoisovalerate => 2-oxoisocaproate (M00432)

[Related pathways]
* Glycine, serine and threonine metabolism; Valine, leucine and isoleucine degradation; Pyruvate metabolism
